Acetyl-CoA biosynthesis in Klenkia brasiliensis

Class: Metabolic intermediate biosynthesis. Proteins placed by automatic annotation (unreviewed entries).

Sub-pathway: acetyl-CoA from acetate
Step 1 of 2: acetate kinase (EC 2.7.2.1). Genes: ackA (SAMN05660324_0396, A0A1G7LUS9)
  acetate + ATP = acetyl phosphate + ADP [RHEA:11352]
Step 2 of 2: phosphate acetyltransferase (EC 2.3.1.8). Genes: SAMN05660324_0397 (A0A1G7LW29)
  acetyl-CoA + phosphate = acetyl phosphate + CoA [RHEA:19521]
